1,6-anhydro-N-acetylmuramate degradation in Rhodanobacter denitrificans

Class: Amino-sugar metabolism. Proteins placed by automatic annotation (unreviewed entries).

Member: anhydro-N-acetylmuramic acid kinase (EC 2.7.1.170). Genes: anmK (R2APBS1_3845, M4NLE9), anmK (DEO45_16250, A0A368KD36)
  1,6-anhydro-N-acetyl-beta-muramate + ATP + H2O = N-acetyl-D-muramate 6-phosphate + ADP + H(+) [RHEA:24952]
